Organism: Sodalis glossinidius str. 'morsitans'. Proteins placed by automatic annotation (unreviewed entries).

Member: ribonucleoside-diphosphate reductase (EC 1.17.4.1). Genes: SG1584 (Q2NSL6)
  a 2'-deoxyribonucleoside 5'-diphosphate + [thioredoxin]-disulfide + H2O = a ribonucleoside 5'-diphosphate + [thioredoxin]-dithiol [RHEA:23252]
Other members. Genes: SG1585 (Q2NSL5)

Pathway: DNA replication (genetic information processing) in Sodalis glossinidius str. 'morsitans'.
